Pathway: Thiamine metabolism - Streptomyces xanthophaeus
KEGG pathway sxt00730
Organism: Streptomyces xanthophaeus (Prokaryotes > Bacteria > Actinomycetota > Streptomyces)
Projected from a reference pathway through KEGG orthologs, so not all of it need apply to this organism.
Class: Metabolism > Metabolism of cofactors and vitamins

Thiamine biosynthesis, prokaryotes, AIR (+ DXP/glycine) => TMP/TPP (module M00895, partly present)
1. Sulfur-carrier protein => Adenylyl-[sulfur-carrier protein]. Sulfur-carrier protein + ATP <=> Adenylyl-[sulfur-carrier protein] + Diphosphate (R07459, EC 2.7.7.73). Catalysed by sulfur carrier protein ThiS adenylyltransferase: ttuC (KPP03845_100519).
2. Adenylyl-[sulfur-carrier protein] => Thiocarboxy-[sulfur-carrier protein]. Reaction R07461. No gene is listed for this step.
3. New starting compound: Glycine => Iminoglycine. Glycine + Oxygen <=> Iminoglycine + Hydrogen peroxide (R07463, EC 1.4.3.19). Catalysed by glycine oxidase: thiO (KPP03845_100421), hcnC_1 (KPP03845_102354).
4. 1-Deoxy-D-xylulose 5-phosphate + Iminoglycine + Thiocarboxy-[sulfur-carrier protein] => 2-[(2R,5Z)-2-Carboxy-4-methylthiazol-5(2H)-ylidene]ethyl phosphate. 1-Deoxy-D-xylulose 5-phosphate + Iminoglycine + Thiocarboxy-[sulfur-carrier protein] <=> 2-[(2R,5Z)-2-Carboxy-4-methylthiazol-5(2H)-ylidene]ethyl phosphate + Sulfur-carrier protein + 2 H2O (R10247, EC 2.8.1.10). Catalysed by thiazole synthase: thiG (KPP03845_102356).
5. 2-[(2R,5Z)-2-Carboxy-4-methylthiazol-5(2H)-ylidene]ethyl phosphate => 2-(2-Carboxy-4-methylthiazol-5-yl)ethyl phosphate. Reaction R09977. No gene is listed for this step.
6. New starting compound: Aminoimidazole ribotide => 4-Amino-2-methyl-5-(phosphooxymethyl)pyrimidine. Aminoimidazole ribotide + S-Adenosyl-L-methionine <=> 4-Amino-2-methyl-5-(phosphooxymethyl)pyrimidine + 5'-Deoxyadenosine + L-Methionine + Formate + CO (R03472, EC 4.1.99.17). Catalysed by phosphomethylpyrimidine synthase: thiC (KPP03845_103912).
7. 4-Amino-2-methyl-5-(phosphooxymethyl)pyrimidine => 4-Amino-5-hydroxymethyl-2-methylpyrimidine diphosphate. ATP + 4-Amino-2-methyl-5-(phosphooxymethyl)pyrimidine <=> ADP + 4-Amino-5-hydroxymethyl-2-methylpyrimidine diphosphate (R04509, EC 2.7.4.7). Catalysed by hydroxymethylpyrimidine/phosphomethylpyrimidine kinase: thiD (KPP03845_105307).
8. 4-Amino-5-hydroxymethyl-2-methylpyrimidine diphosphate + 2-(2-Carboxy-4-methylthiazol-5-yl)ethyl phosphate => Thiamin monophosphate. 4-Amino-5-hydroxymethyl-2-methylpyrimidine diphosphate + 2-(2-Carboxy-4-methylthiazol-5-yl)ethyl phosphate <=> Thiamin monophosphate + Diphosphate + CO2 (R10712, EC 2.5.1.3). Catalysed by thiamine-phosphate pyrophosphorylase: thiE (KPP03845_102349).
9. Thiamin monophosphate => Thiamin diphosphate. ATP + Thiamin monophosphate <=> ADP + Thiamin diphosphate (R00617, EC 2.7.4.16). Catalysed by thiamine-monophosphate kinase: thiL (KPP03845_105306).

Thiamine salvage pathway, HMP/HET => TMP (module M00899, partly present)
1. 5-(2-Hydroxyethyl)-4-methylthiazole => 4-Methyl-5-(2-phosphooxyethyl)thiazole. Reaction R04448. No gene is listed for this step.
2. New starting compound: 4-Amino-5-hydroxymethyl-2-methylpyrimidine => 4-Amino-2-methyl-5-(phosphooxymethyl)pyrimidine. ATP + 4-Amino-5-hydroxymethyl-2-methylpyrimidine <=> ADP + 4-Amino-2-methyl-5-(phosphooxymethyl)pyrimidine (R03471, EC 2.7.1.49). Catalysed by hydroxymethylpyrimidine/phosphomethylpyrimidine kinase: thiD.
3. 4-Amino-2-methyl-5-(phosphooxymethyl)pyrimidine => 4-Amino-5-hydroxymethyl-2-methylpyrimidine diphosphate. Reaction R04509 (thiD), as in step 7 of module M00895.
4. 4-Amino-5-hydroxymethyl-2-methylpyrimidine diphosphate + 4-Methyl-5-(2-phosphooxyethyl)thiazole => Thiamin monophosphate. 4-Amino-5-hydroxymethyl-2-methylpyrimidine diphosphate + 4-Methyl-5-(2-phosphooxyethyl)thiazole <=> Diphosphate + Thiamin monophosphate (R03223, EC 2.5.1.3). Catalysed by thiamine-phosphate pyrophosphorylase: thiE.

Further reactions
  Thiamin monophosphate => Thiamine. Thiamin monophosphate + H2O <=> Thiamine + Orthophosphate (R02135, EC 3.1.3.100). Catalysed by ribosome biogenesis GTPase / thiamine phosphate phosphatase: rsgA_1 (KPP03845_104984), rsgA_2 (KPP03845_105772).
  Thiamin diphosphate => Thiamin monophosphate. Thiamin diphosphate + H2O <=> Thiamin monophosphate + Orthophosphate (R00615, EC 3.6.1.-). Catalysed by ribosome biogenesis GTPase / thiamine phosphate phosphatase: rsgA_1, rsgA_2.
  Thiamin diphosphate => Thiamin triphosphate. Thiamin diphosphate + ADP <=> Thiamin triphosphate + AMP (R11319, EC 2.7.4.3). Catalysed by adenylate kinase: adk (KPP03845_104518).
  D-Glyceraldehyde 3-phosphate + Pyruvate => 1-Deoxy-D-xylulose 5-phosphate. Pyruvate + D-Glyceraldehyde 3-phosphate <=> 1-Deoxy-D-xylulose 5-phosphate + CO2 (R05636, EC 2.2.1.7). Catalysed by 1-deoxy-D-xylulose-5-phosphate synthase: dxs (KPP03845_105681).
  [Enzyme]-cysteine + L-Cysteine => [Enzyme]-S-sulfanylcysteine. [Enzyme]-cysteine + L-Cysteine <=> [Enzyme]-S-sulfanylcysteine + L-Alanine (R07460, EC 2.8.1.7). Catalysed by cysteine desulfurase: nifS (KPP03845_102400), iscS (KPP03845_105216).
